Organism: Spiroplasma helicoides. Proteins placed by automatic annotation (unreviewed entries).

Sub-pathway: XMP from IMP
Step 1 of 1: IMP dehydrogenase (EC 1.1.1.205). Genes: guaB (SHELI_v1c08190, A0A1B3SLG0)
  IMP + NAD(+) + H2O = XMP + NADH + H(+) [RHEA:11708]

Pathway: XMP biosynthesis via de novo pathway (purine metabolism) in Spiroplasma helicoides.
